# Cellular respiration > tricarboxylic acid cycle > 2-oxoglutarate dehydrogenase complex > component E1

Organism: Oryza sativa Kitaake
Source: MapMan bin assignment (PLAZA 5.0)

Genes assigned to this bin (2):
- OsKitaake04g107000
- OsKitaake07g285800

Identifier: 2.3.4.1
Parent bin: Cellular respiration > tricarboxylic acid cycle > 2-oxoglutarate dehydrogenase complex
